Organism: Homo sapiens
Evidence: text mining, prediction, high-throughput screens or automatic expansion of pathway diagrams; not curated as such by hand

Text-mined or predicted regulation:
1. EGF (Pro-epidermal growth factor) acts on [this gene product] [BEL-Large-Corpus; PMID 17081983]
2. Transcription factors without a cited paper, each regulates transcription of [this gene product]: CEBPA, ESR1, ETS1, FOS, FOXP1, GATA2, GATA3, HNF4A, MITF, STAT1, TFAP2C, VDR [PAZAR, DoRothEA confidence D]; CTCF, FOXA1 [ENCODE-proximal, PAZAR, DoRothEA confidence D]; CTCFL, ELF1, ETV4, FOXP2, HHEX, KLF13, KLF4, KLF5, KLF9, MBD2, MYCN, SNAI2, ZBTB7A, ZEB1, ZHX1 [ReMap, DoRothEA confidence D]; FOXA2 [ENCODE-proximal]; SOX13 [ARACNe-GTEx, ReMap, DoRothEA confidence C]
3. Phosphorylation at Ser545 by EGF [BEL-Large-Corpus; PMID 17081983]
4. Phosphorylation at Ser547 by EGF [BEL-Large-Corpus; PMID 17081983]
5. Phosphorylation at Thr562 by EGF [BEL-Large-Corpus; PMID 17081983]

Target: SORBS3
Identifier: O60504
Protein name: Vinexin